Urea degradation in Bradyrhizobium betae

Class: Nitrogen metabolism. Proteins placed by automatic annotation (unreviewed entries).

Sub-pathway: CO(2) and NH(3) from urea (urease route)
Step 1 of 1: urease (EC 3.5.1.5). Genes: ureC (B5V03_35030, A0A4Q1UJL2), ureB (B5V03_35020, A0A4Q1UJM0), ureA (B5V03_35015, A0A4Q1UKQ6), ureB (B5V03_32755, A0A4Q1ULT6), ureC (B5V03_32750, A0A4Q1UMX6)
  urea + 2 H2O + H(+) = hydrogencarbonate + 2 NH4(+) [RHEA:20557]
